MapMan bin: Protein modification > cysteine disulfide formation > apoplast > atypical quiescin sulfhydryl oxidase (QSOX)
Species: Hordeum vulgare
Database: MapMan bin assignment (PLAZA 5.0)
Identifier: 18.12.4.1
Parent bin: Protein modification > cysteine disulfide formation > apoplast

Genes assigned to this bin (1):
- Horvu_MOREX_1H01G541900
